Organism: Methylobacterium nodulans ORS 2060, genome GCF_000022085.1 (Alphaproteobacteria); 7 of 9 orthologous groups of one pathway present.

- UbiC, Chorismate lyase (COG3161; EC 4.1.3.40): MNOD_RS21500 (WP_015931069.1, 231 aa)
  chorismate = 4-hydroxybenzoate + pyruvate
- UbiA, 4-hydroxybenzoate polyprenyltransferase (COG0382; EC 2.5.1.39): MNOD_RS01780 (WP_050783478.1, 321 aa), MNOD_RS26480 (WP_015932040.1, 494 aa)
  an all-trans-polyprenyl diphosphate + 4-hydroxybenzoate = a 4-hydroxy-3-(all-trans-polyprenyl)benzoate + diphosphate
- UbiD, 3-polyprenyl-4-hydroxybenzoate decarboxylase catalytic subunit (COG0043; EC 4.1.1.98): MNOD_RS22590 (WP_015931285.1, 462 aa), MNOD_RS40135 (WP_012631329.1, 565 aa)
  a 4-hydroxy-3-(all-trans-polyprenyl)benzoate + H(+) = a 2-(all-trans-polyprenyl)phenol + CO2
- UbiX, 3-polyprenyl-4-hydroxybenzoate decarboxylase partner subunit (COG0163; EC 2.5.1.129): MNOD_RS15595 (WP_015929889.1, 191 aa)
  dimethylallyl phosphate + FMNH2 = prenylated FMNH2 + phosphate
- UbiH, 2-polyprenyl-6-methoxyphenol hydroxylase (COG0654; EC 1.14.13.240): MNOD_RS03990 (WP_015927556.1, 634 aa), MNOD_RS05775 (WP_015927897.1, 554 aa), MNOD_RS05805 (WP_015927903.1, 780 aa), MNOD_RS05825 (WP_015927907.1, 417 aa), MNOD_RS07845 (WP_043750668.1, 406 aa), MNOD_RS08785 (WP_015928502.1, 427 aa), MNOD_RS14965 (WP_015929758.1, 417 aa), MNOD_RS15290 (WP_015929822.1, 634 aa), MNOD_RS24180 (WP_015931586.1, 402 aa), MNOD_RS25495 (WP_083786548.1, 374 aa), MNOD_RS26445 (WP_015932034.1, 398 aa), MNOD_RS31225 (WP_015932956.1, 382 aa), MNOD_RS32145 (WP_015933127.1, 518 aa), MNOD_RS33460 (WP_015933389.1, 391 aa), MNOD_RS35505 (WP_015933796.1, 407 aa), MNOD_RS38505 (WP_012631018.1, 374 aa), MNOD_RS40410 (WP_012631382.1, 648 aa)
  a 2-(all-trans-polyprenyl)phenol + NADPH + O2 + H(+) = a 3-(all-trans-polyprenyl)benzene-1,2-diol + NADP(+) + H2O
- AarF, Probable protein kinase of UbiI (COG0661): MNOD_RS01040 (WP_015926969.1, 453 aa), MNOD_RS24135 (WP_015931577.1, 544 aa), MNOD_RS33315 (WP_015933359.1, 517 aa)
- UbiG, 2-polyprenyl-6-hydroxyphenol methylase (COG2227; EC 2.1.1.222): MNOD_RS00505 (WP_012634394.1, 249 aa), MNOD_RS01565 (WP_015927072.1, 390 aa), MNOD_RS04185 (WP_043750351.1, 230 aa), MNOD_RS04190 (WP_015927594.1, 224 aa), MNOD_RS04460 (WP_015927645.1, 222 aa), MNOD_RS05255 (WP_015927793.1, 251 aa), MNOD_RS06375 (WP_015928016.1, 263 aa), MNOD_RS31595 (WP_015933024.1, 286 aa), MNOD_RS32465 (WP_015933184.1, 260 aa)
  a 3-(all-trans-polyprenyl)benzene-1,2-diol + S-adenosyl-L-methionine = a 2-methoxy-6-(all-trans-polyprenyl)phenol + S-adenosyl-L-homocysteine + H(+)
Not found in this genome: COQ7 (COG2941), COQ4 (COG5031)

Pathway or system: Ubiquinone biosynthesis.
